# Nitrotoluene degradation - Ectopseudomonas khazarica
KEGG pathway pkh00633
Organism: Ectopseudomonas khazarica (Prokaryotes > Bacteria > other Gammaproteobacteria > Ectopseudomonas)
Genes are placed on KEGG's reference pathway by orthology. The organism may not use every step.
Only part of this genome's gene assignments is listed here.
Class: Metabolism > Xenobiotics biodegradation and metabolism

[Reactions]
- Trinitrotoluene => 4-Hydroxylamino-2,6-dinitrotoluene. Trinitrotoluene + 2 NADPH + 2 H+ <=> 4-Hydroxylamino-2,6-dinitrotoluene + 2 NADP+ + H2O (R08014, EC 1.-.-.-). Catalysed by nitroreductase / dihydropteridine reductase: nfsB (JLK41_14175).
- Trinitrotoluene => 4-Hydroxylamino-2,6-dinitrotoluene. Trinitrotoluene + 2 NADH + 2 H+ <=> 4-Hydroxylamino-2,6-dinitrotoluene + 2 NAD+ + H2O (R08017, EC 1.-.-.-). Catalysed by nitroreductase / dihydropteridine reductase: nfsB.
- Trinitrotoluene => 2-Hydroxylamino-4,6-dinitrotoluene. Trinitrotoluene + 2 NADH + 2 H+ <=> 2-Hydroxylamino-4,6-dinitrotoluene + 2 NAD+ + H2O (R08042, EC 1.-.-.-). Catalysed by nitroreductase / dihydropteridine reductase: nfsB.
